Organism: Homo sapiens
Evidence: text mining, prediction, high-throughput screens or automatic expansion of pathway diagrams; not curated as such by hand

Text-mined or predicted regulation:
1. Transcription factors without a cited paper, each regulates transcription of [this gene product]: CEBPA, CTCF, GATA2, HNF4A, TFAP2C [PAZAR, DoRothEA confidence D]; CTCFL, E2F6, FOXP2, ZBTB7A [ReMap, DoRothEA confidence D]; EGR1 [HOCOMOCO, PAZAR, ReMap, DoRothEA confidence B]; THAP1 [HOCOMOCO, JASPAR, ReMap, DoRothEA confidence C]

Target: FGFRL1
Identifier: Q8N441
Protein name: Fibroblast growth factor receptor-like 1